Organism: Zea mays
Source: MapMan bin assignment (MapMan store resource 537)

Genes assigned to this bin (1):
- LOC100217070 (uncharacterized LOC100217070)

MapMan bin: Photosynthesis > photophosphorylation > photosystem II > assembly > assembly factor (LPA3)
Identifier: 1.1.1.3.3
Parent bin: Photosynthesis > photophosphorylation > photosystem II > assembly
